MapMan bin: Protein homeostasis > proteolysis > metallopeptidase activities > FtsH endopeptidase activities > FtsH mitochondrial protease complexes
Species: Triticum aestivum
Database: MapMan bin assignment (PLAZA 5.0)
Identifier: 19.4.5.8.1
Parent bin: Protein homeostasis > proteolysis > metallopeptidase activities > FtsH endopeptidase activities
Child terms with annotated genes: Protein homeostasis > proteolysis > metallopeptidase activities > FtsH endopeptidase activities > FtsH mitochondrial protease complexes > component FtsH4/11 (34); Protein homeostasis > proteolysis > metallopeptidase activities > FtsH endopeptidase activities > FtsH mitochondrial protease complexes > FtsH3/10 matrix-AAA protease heterodimers (14)

Protein homeostasis > proteolysis > metallopeptidase activities > FtsH endopeptidase activities > FtsH mitochondrial protease complexes > component FtsH4/11 (34):
- LOC123078584 (ATP-dependent zinc metalloprotease FTSH 9, chloroplastic/mitochondrial)
- LOC123114218 (ATP-dependent zinc metalloprotease FTSH 4, mitochondrial)
- TraesCS5B03G0949500
- LOC123123711 (ATP-dependent zinc metalloprotease FTSH 5, mitochondrial)
- LOC123123715 (ATP-dependent zinc metalloprotease FTSH 4, mitochondrial)
- LOC123087717 (ATP-dependent zinc metalloprotease FTSH 5, mitochondrial)
- LOC123123713 (ATP-dependent zinc metalloprotease FTSH 4, mitochondrial)
- TraesCS5B03G1271900
- TraesCS5B03G1273000
- TraesCS5D03G1141900
- LOC123123716 (ATP-dependent zinc metalloprotease FTSH 5, mitochondrial)
- LOC123061494 (ATP-dependent zinc metalloprotease FTSH 9, chloroplastic/mitochondrial)
- LOC123114221 (ATP-dependent zinc metalloprotease FTSH 5, mitochondrial)
- TraesCS5D03G1142000
- TraesCS5B03G1269300
- TraesCS4A03G1054800
- TraesCS4A03G0864200
- LOC123114222 (ATP-dependent zinc metalloprotease FTSH 5, mitochondrial)
- LOC123123714 (ATP-dependent zinc metalloprotease FTSH 5, mitochondrial)
- LOC123078430 (ATP-dependent zinc metalloprotease FTSH 5, mitochondrial)
- LOC123087720 (ATP-dependent zinc metalloprotease FTSH 5, mitochondrial)
- LOC123123712 (ATP-dependent zinc metalloprotease FTSH 5, mitochondrial)
- TraesCS4A03G0865200
- LOC123087714 (ATP-dependent zinc metalloprotease FTSH 5, mitochondrial-like)
- LOC123114217 (ATP-dependent zinc metalloprotease FTSH 5, mitochondrial)
- LOC123114223 (ATP-dependent zinc metalloprotease FTSH 5, mitochondrial)
- LOC123061321 (ATP-dependent zinc metalloprotease FTSH 5, mitochondrial)
- LOC123071006 (ATP-dependent zinc metalloprotease FTSH 5, mitochondrial)
- LOC123183412 (ATP-dependent zinc metalloprotease FTSH 5, mitochondrial)
- LOC123149861 (ATP-dependent zinc metalloprotease FTSH 5, mitochondrial)
- LOC123070147 (ATP-dependent zinc metalloprotease FTSH 9, chloroplastic/mitochondrial)
- LOC123123709 (ATP-dependent zinc metalloprotease FTSH 5, mitochondrial-like)
- LOC123069966 (ATP-dependent zinc metalloprotease FTSH 5, mitochondrial)
- LOC123087719 (ATP-dependent zinc metalloprotease FTSH 5, mitochondrial)

Protein homeostasis > proteolysis > metallopeptidase activities > FtsH endopeptidase activities > FtsH mitochondrial protease complexes > FtsH3/10 matrix-AAA protease heterodimers (14):
- LOC123079724 (ATP-dependent zinc metalloprotease FTSH 3, mitochondrial)
- TraesCS6D03G0454000
- LOC123071386 (ATP-dependent zinc metalloprotease FTSH 3, mitochondrial)
- LOC123182254 (ATP-dependent zinc metalloprotease FTSH 8, mitochondrial)
- LOC123058936 (ATP-dependent zinc metalloprotease FTSH 8, mitochondrial)
- LOC123045681 (prohibitin-3, mitochondrial)
- LOC123135915 (ATP-dependent zinc metalloprotease FTSH 8, mitochondrial)
- LOC123144982 (prohibitin-3, mitochondrial)
- LOC123189449 (prohibitin-3, mitochondrial)
- LOC123053555 (prohibitin-3, mitochondrial)
- LOC123062564 (ATP-dependent zinc metalloprotease FTSH 3, mitochondrial)
- LOC123127471 (prohibitin-3, mitochondrial)
- LOC123137186 (prohibitin-3, mitochondrial)
- LOC123134335 (prohibitin-3, mitochondrial-like)
